Organism: Pedobacter chitinilyticus. Proteins placed by automatic annotation (unreviewed entries).

Member: galactokinase (EC 2.7.1.6). Genes: galK (DPV69_00795, A0A3S3PI25)
  alpha-D-galactose + ATP = alpha-D-galactose 1-phosphate + ADP + H(+) [RHEA:13553]
Member: UDP-glucose--hexose-1-phosphate uridylyltransferase (EC 2.7.7.12). Genes: DPV69_00800 (A0A3S3STA7)
  alpha-D-galactose 1-phosphate + UDP-alpha-D-glucose = alpha-D-glucose 1-phosphate + UDP-alpha-D-galactose [RHEA:13989]
Member: UDP-glucose 4-epimerase (EC 5.1.3.2). Genes: galE (DPV69_16540, A0A3S3R5B1)
  UDP-alpha-D-glucose = UDP-alpha-D-galactose [RHEA:22168]

Pathway: galactose metabolism (carbohydrate metabolism) in Pedobacter chitinilyticus.
